Cholesterol metabolism in Colobus angolensis palliatus

Class: Steroid metabolism. Proteins placed by automatic annotation (unreviewed entries).

Member: galactosylceramidase (EC 3.2.1.46); glucosylceramidase (EC 3.2.1.45). Genes: ENSCANG00000041452.1 (A0A2K5K3N5)
  cholesteryl 3-beta-D-glucoside + H2O = cholesterol + D-glucose [RHEA:11956]
  a beta-D-galactosyl-(1<->1')-N-acylsphing-4-enine + H2O = D-galactose + an N-acylsphing-4-enine [RHEA:14297]
  a beta-D-glucosyl-(1<->1')-N-acylsphing-4-enine + cholesterol = cholesteryl 3-beta-D-glucoside + an N-acylsphing-4-enine [RHEA:58264]
  a beta-D-glucosyl-(1<->1')-N-acylsphing-4-enine + H2O = an N-acylsphing-4-enine + D-glucose [RHEA:13269]
  a beta-D-galactosyl-(1<->1')-N-acylsphing-4-enine + cholesterol = cholesteryl 3-beta-D-galactoside + an N-acylsphing-4-enine [RHEA:70235]
  beta-D-glucosyl-N-(9Z-octadecenoyl)-sphing-4E-enine + cholesterol = N-(9Z-octadecenoyl)-sphing-4-enine + cholesteryl 3-beta-D-glucoside [RHEA:58324]
  1-(beta-D-galactosyl)-N-dodecanoylsphing-4-enine + cholesterol = cholesteryl 3-beta-D-galactoside + N-dodecanoylsphing-4-enine [RHEA:70255]
  beta-D-glucosyl-N-dodecanoylsphing-4-enine + cholesterol = N-dodecanoylsphing-4-enine + cholesteryl 3-beta-D-glucoside [RHEA:70307]
  beta-D-glucosyl-N-octanoylsphing-4E-enine + cholesterol = N-octanoylsphing-4-enine + cholesteryl 3-beta-D-glucoside [RHEA:70303]
  beta-D-glucosyl-(1<->1')-N-(15Z-tetracosenoyl)-sphing-4-enine + cholesterol = N-(15Z-tetracosenoyl)-sphing-4-enine + cholesteryl 3-beta-D-glucoside [RHEA:70315]
  a beta-D-xylosyl-(1<->1')-N-acylsphing-4-enine + cholesterol = cholesteryl 3-beta-D-xyloside + an N-acylsphing-4-enine [RHEA:70239]
  beta-D-glucosyl-(1<->1)-N-octadecanoylsphing-4-enine + cholesterol = cholesteryl 3-beta-D-glucoside + N-octadecanoylsphing-4-enine [RHEA:70311]
  beta-D-xylosyl-(1<->1')-N-(9Z-octadecenoyl)-sphing-4-enine + cholesterol = cholesteryl 3-beta-D-xyloside + N-(9Z-octadecenoyl)-sphing-4-enine [RHEA:70251]
Member: glucosylceramidase (EC 3.2.1.45); galactosylceramidase (EC 3.2.1.46). Genes: ENSCANG00000041452.1 (A0A2K5K3E5)
  cholesteryl 3-beta-D-glucoside + H2O = cholesterol + D-glucose [RHEA:11956]
  a beta-D-glucosyl-(1<->1')-N-acylsphing-4-enine + cholesterol = cholesteryl 3-beta-D-glucoside + an N-acylsphing-4-enine [RHEA:58264]
  a beta-D-glucosyl-(1<->1')-N-acylsphing-4-enine + H2O = an N-acylsphing-4-enine + D-glucose [RHEA:13269]
  beta-D-glucosyl-N-(9Z-octadecenoyl)-sphing-4E-enine + cholesterol = N-(9Z-octadecenoyl)-sphing-4-enine + cholesteryl 3-beta-D-glucoside [RHEA:58324]
  a beta-D-galactosyl-(1<->1')-N-acylsphing-4-enine + cholesterol = cholesteryl 3-beta-D-galactoside + an N-acylsphing-4-enine [RHEA:70235]
  a beta-D-galactosyl-(1<->1')-N-acylsphing-4-enine + H2O = D-galactose + an N-acylsphing-4-enine [RHEA:14297]
  1-(beta-D-galactosyl)-N-dodecanoylsphing-4-enine + cholesterol = cholesteryl 3-beta-D-galactoside + N-dodecanoylsphing-4-enine [RHEA:70255]
  beta-D-glucosyl-N-octanoylsphing-4E-enine + cholesterol = N-octanoylsphing-4-enine + cholesteryl 3-beta-D-glucoside [RHEA:70303]
  beta-D-glucosyl-(1<->1')-N-(15Z-tetracosenoyl)-sphing-4-enine + cholesterol = N-(15Z-tetracosenoyl)-sphing-4-enine + cholesteryl 3-beta-D-glucoside [RHEA:70315]
  beta-D-glucosyl-N-dodecanoylsphing-4-enine + cholesterol = N-dodecanoylsphing-4-enine + cholesteryl 3-beta-D-glucoside [RHEA:70307]
  a beta-D-xylosyl-(1<->1')-N-acylsphing-4-enine + cholesterol = cholesteryl 3-beta-D-xyloside + an N-acylsphing-4-enine [RHEA:70239]
  beta-D-glucosyl-(1<->1)-N-octadecanoylsphing-4-enine + cholesterol = cholesteryl 3-beta-D-glucoside + N-octadecanoylsphing-4-enine [RHEA:70311]
  beta-D-xylosyl-(1<->1')-N-(9Z-octadecenoyl)-sphing-4-enine + cholesterol = cholesteryl 3-beta-D-xyloside + N-(9Z-octadecenoyl)-sphing-4-enine [RHEA:70251]
Member: glucosylceramidase (EC 3.2.1.45); galactosylceramidase (EC 3.2.1.46). Genes: ENSCANG00000041452.1 (A0A2K5K3G5)
  cholesteryl 3-beta-D-glucoside + H2O = cholesterol + D-glucose [RHEA:11956]
  1-(beta-D-galactosyl)-N-dodecanoylsphing-4-enine + cholesterol = cholesteryl 3-beta-D-galactoside + N-dodecanoylsphing-4-enine [RHEA:70255]
  a beta-D-galactosyl-(1<->1')-N-acylsphing-4-enine + cholesterol = cholesteryl 3-beta-D-galactoside + an N-acylsphing-4-enine [RHEA:70235]
  a beta-D-glucosyl-(1<->1')-N-acylsphing-4-enine + H2O = an N-acylsphing-4-enine + D-glucose [RHEA:13269]
  beta-D-glucosyl-N-(9Z-octadecenoyl)-sphing-4E-enine + cholesterol = N-(9Z-octadecenoyl)-sphing-4-enine + cholesteryl 3-beta-D-glucoside [RHEA:58324]
  a beta-D-glucosyl-(1<->1')-N-acylsphing-4-enine + cholesterol = cholesteryl 3-beta-D-glucoside + an N-acylsphing-4-enine [RHEA:58264]
  a beta-D-galactosyl-(1<->1')-N-acylsphing-4-enine + H2O = D-galactose + an N-acylsphing-4-enine [RHEA:14297]
  beta-D-xylosyl-(1<->1')-N-(9Z-octadecenoyl)-sphing-4-enine + cholesterol = cholesteryl 3-beta-D-xyloside + N-(9Z-octadecenoyl)-sphing-4-enine [RHEA:70251]
  beta-D-glucosyl-N-dodecanoylsphing-4-enine + cholesterol = N-dodecanoylsphing-4-enine + cholesteryl 3-beta-D-glucoside [RHEA:70307]
  beta-D-glucosyl-N-octanoylsphing-4E-enine + cholesterol = N-octanoylsphing-4-enine + cholesteryl 3-beta-D-glucoside [RHEA:70303]
  beta-D-glucosyl-(1<->1')-N-(15Z-tetracosenoyl)-sphing-4-enine + cholesterol = N-(15Z-tetracosenoyl)-sphing-4-enine + cholesteryl 3-beta-D-glucoside [RHEA:70315]
  beta-D-glucosyl-(1<->1)-N-octadecanoylsphing-4-enine + cholesterol = cholesteryl 3-beta-D-glucoside + N-octadecanoylsphing-4-enine [RHEA:70311]
  a beta-D-xylosyl-(1<->1')-N-acylsphing-4-enine + cholesterol = cholesteryl 3-beta-D-xyloside + an N-acylsphing-4-enine [RHEA:70239]
Member: ferredoxin--NAD(P)(+) reductase (naphthalene dioxygenase ferredoxin-specific) (EC 1.18.1.7); ferredoxin--NADP(+) reductase (EC 1.18.1.2); adrenodoxin-NADP(+) reductase (EC 1.18.1.6). Genes: ENSCANG00000034135.1 (A0A2K5IXV0)
  2 reduced [2Fe-2S]-[ferredoxin] + NADP(+) + H(+) = 2 oxidized [2Fe-2S]-[ferredoxin] + NADPH [RHEA:20125]
  2 reduced [adrenodoxin] + NADP(+) + H(+) = 2 oxidized [adrenodoxin] + NADPH [RHEA:42312]
Member: cholesterol monooxygenase (side-chain-cleaving) (EC 1.14.15.6). Genes: CYP11A1 (A0A2K5KFP7)
  2 reduced [adrenodoxin] + cholesterol + O2 + 2 H(+) = (22R)-hydroxycholesterol + 2 oxidized [adrenodoxin] + H2O [RHEA:34335]
  6 reduced [adrenodoxin] + cholesterol + 3 O2 + 6 H(+) = 4-methylpentanal + pregnenolone + 6 oxidized [adrenodoxin] + 4 H2O [RHEA:35739]
  (20R,22R)-20,22-dihydroxycholesterol + 2 reduced [adrenodoxin] + O2 + 2 H(+) = 4-methylpentanal + pregnenolone + 2 oxidized [adrenodoxin] + 2 H2O [RHEA:34343]
  (22R)-hydroxycholesterol + 2 reduced [adrenodoxin] + O2 + 2 H(+) = (20R,22R)-20,22-dihydroxycholesterol + 2 oxidized [adrenodoxin] + H2O [RHEA:34339]
Member: cholesterol monooxygenase (side-chain-cleaving) (EC 1.14.15.6). Genes: CYP11A1 (A0A2K5KFQ0)
  6 reduced [adrenodoxin] + cholesterol + 3 O2 + 6 H(+) = 4-methylpentanal + pregnenolone + 6 oxidized [adrenodoxin] + 4 H2O [RHEA:35739]
  2 reduced [adrenodoxin] + cholesterol + O2 + 2 H(+) = (22R)-hydroxycholesterol + 2 oxidized [adrenodoxin] + H2O [RHEA:34335]
  (20R,22R)-20,22-dihydroxycholesterol + 2 reduced [adrenodoxin] + O2 + 2 H(+) = 4-methylpentanal + pregnenolone + 2 oxidized [adrenodoxin] + 2 H2O [RHEA:34343]
  (22R)-hydroxycholesterol + 2 reduced [adrenodoxin] + O2 + 2 H(+) = (20R,22R)-20,22-dihydroxycholesterol + 2 oxidized [adrenodoxin] + H2O [RHEA:34339]
Member: cholesterol monooxygenase (side-chain-cleaving) (EC 1.14.15.6). Genes: CYP11A1 (A0A2K5KFP6)
  6 reduced [adrenodoxin] + cholesterol + 3 O2 + 6 H(+) = 4-methylpentanal + pregnenolone + 6 oxidized [adrenodoxin] + 4 H2O [RHEA:35739]
  (22R)-hydroxycholesterol + 2 reduced [adrenodoxin] + O2 + 2 H(+) = (20R,22R)-20,22-dihydroxycholesterol + 2 oxidized [adrenodoxin] + H2O [RHEA:34339]
  (20R,22R)-20,22-dihydroxycholesterol + 2 reduced [adrenodoxin] + O2 + 2 H(+) = 4-methylpentanal + pregnenolone + 2 oxidized [adrenodoxin] + 2 H2O [RHEA:34343]
  2 reduced [adrenodoxin] + cholesterol + O2 + 2 H(+) = (22R)-hydroxycholesterol + 2 oxidized [adrenodoxin] + H2O [RHEA:34335]
Member: adrenodoxin-NADP(+) reductase (EC 1.18.1.6). Genes: ENSCANG00000034135.1 (A0A2K5IXW1)
  2 reduced [adrenodoxin] + NADP(+) + H(+) = 2 oxidized [adrenodoxin] + NADPH [RHEA:42312]
Member: adrenodoxin-NADP(+) reductase (EC 1.18.1.6); ferredoxin--NAD(P)(+) reductase (naphthalene dioxygenase ferredoxin-specific) (EC 1.18.1.7); ferredoxin--NADP(+) reductase (EC 1.18.1.2). Genes: ENSCANG00000034135.1 (A0A2K5IXM8)
  2 reduced [adrenodoxin] + NADP(+) + H(+) = 2 oxidized [adrenodoxin] + NADPH [RHEA:42312]
  2 reduced [2Fe-2S]-[ferredoxin] + NADP(+) + H(+) = 2 oxidized [2Fe-2S]-[ferredoxin] + NADPH [RHEA:20125]
Member: galactosylceramidase (EC 3.2.1.46); glucosylceramidase (EC 3.2.1.45). Genes: ENSCANG00000041452.1 (A0A2K5K398)
  a beta-D-glucosyl-(1<->1')-N-acylsphing-4-enine + cholesterol = cholesteryl 3-beta-D-glucoside + an N-acylsphing-4-enine [RHEA:58264]
  a beta-D-galactosyl-(1<->1')-N-acylsphing-4-enine + H2O = D-galactose + an N-acylsphing-4-enine [RHEA:14297]
  cholesteryl 3-beta-D-glucoside + H2O = cholesterol + D-glucose [RHEA:11956]
  beta-D-glucosyl-N-(9Z-octadecenoyl)-sphing-4E-enine + cholesterol = N-(9Z-octadecenoyl)-sphing-4-enine + cholesteryl 3-beta-D-glucoside [RHEA:58324]
  a beta-D-glucosyl-(1<->1')-N-acylsphing-4-enine + H2O = an N-acylsphing-4-enine + D-glucose [RHEA:13269]
  1-(beta-D-galactosyl)-N-dodecanoylsphing-4-enine + cholesterol = cholesteryl 3-beta-D-galactoside + N-dodecanoylsphing-4-enine [RHEA:70255]
  a beta-D-galactosyl-(1<->1')-N-acylsphing-4-enine + cholesterol = cholesteryl 3-beta-D-galactoside + an N-acylsphing-4-enine [RHEA:70235]
  a beta-D-xylosyl-(1<->1')-N-acylsphing-4-enine + cholesterol = cholesteryl 3-beta-D-xyloside + an N-acylsphing-4-enine [RHEA:70239]
  beta-D-glucosyl-N-dodecanoylsphing-4-enine + cholesterol = N-dodecanoylsphing-4-enine + cholesteryl 3-beta-D-glucoside [RHEA:70307]
  beta-D-glucosyl-(1<->1)-N-octadecanoylsphing-4-enine + cholesterol = cholesteryl 3-beta-D-glucoside + N-octadecanoylsphing-4-enine [RHEA:70311]
  beta-D-xylosyl-(1<->1')-N-(9Z-octadecenoyl)-sphing-4-enine + cholesterol = cholesteryl 3-beta-D-xyloside + N-(9Z-octadecenoyl)-sphing-4-enine [RHEA:70251]
  beta-D-glucosyl-N-octanoylsphing-4E-enine + cholesterol = N-octanoylsphing-4-enine + cholesteryl 3-beta-D-glucoside [RHEA:70303]
  beta-D-glucosyl-(1<->1')-N-(15Z-tetracosenoyl)-sphing-4-enine + cholesterol = N-(15Z-tetracosenoyl)-sphing-4-enine + cholesteryl 3-beta-D-glucoside [RHEA:70315]
Member: galactosylceramidase (EC 3.2.1.46); glucosylceramidase (EC 3.2.1.45). Genes: ENSCANG00000041452.1 (A0A2K5K374)
  a beta-D-glucosyl-(1<->1')-N-acylsphing-4-enine + cholesterol = cholesteryl 3-beta-D-glucoside + an N-acylsphing-4-enine [RHEA:58264]
  a beta-D-galactosyl-(1<->1')-N-acylsphing-4-enine + H2O = D-galactose + an N-acylsphing-4-enine [RHEA:14297]
  beta-D-glucosyl-N-(9Z-octadecenoyl)-sphing-4E-enine + cholesterol = N-(9Z-octadecenoyl)-sphing-4-enine + cholesteryl 3-beta-D-glucoside [RHEA:58324]
  cholesteryl 3-beta-D-glucoside + H2O = cholesterol + D-glucose [RHEA:11956]
  a beta-D-galactosyl-(1<->1')-N-acylsphing-4-enine + cholesterol = cholesteryl 3-beta-D-galactoside + an N-acylsphing-4-enine [RHEA:70235]
  1-(beta-D-galactosyl)-N-dodecanoylsphing-4-enine + cholesterol = cholesteryl 3-beta-D-galactoside + N-dodecanoylsphing-4-enine [RHEA:70255]
  a beta-D-glucosyl-(1<->1')-N-acylsphing-4-enine + H2O = an N-acylsphing-4-enine + D-glucose [RHEA:13269]
  a beta-D-xylosyl-(1<->1')-N-acylsphing-4-enine + cholesterol = cholesteryl 3-beta-D-xyloside + an N-acylsphing-4-enine [RHEA:70239]
  beta-D-glucosyl-N-octanoylsphing-4E-enine + cholesterol = N-octanoylsphing-4-enine + cholesteryl 3-beta-D-glucoside [RHEA:70303]
  beta-D-glucosyl-(1<->1')-N-(15Z-tetracosenoyl)-sphing-4-enine + cholesterol = N-(15Z-tetracosenoyl)-sphing-4-enine + cholesteryl 3-beta-D-glucoside [RHEA:70315]
  beta-D-xylosyl-(1<->1')-N-(9Z-octadecenoyl)-sphing-4-enine + cholesterol = cholesteryl 3-beta-D-xyloside + N-(9Z-octadecenoyl)-sphing-4-enine [RHEA:70251]
  beta-D-glucosyl-N-dodecanoylsphing-4-enine + cholesterol = N-dodecanoylsphing-4-enine + cholesteryl 3-beta-D-glucoside [RHEA:70307]
  beta-D-glucosyl-(1<->1)-N-octadecanoylsphing-4-enine + cholesterol = cholesteryl 3-beta-D-glucoside + N-octadecanoylsphing-4-enine [RHEA:70311]
Member: galactosylceramidase (EC 3.2.1.46); glucosylceramidase (EC 3.2.1.45). Genes: ENSCANG00000038997.1 (A0A2K5JPE8)
  beta-D-glucosyl-N-(9Z-octadecenoyl)-sphing-4E-enine + cholesterol = N-(9Z-octadecenoyl)-sphing-4-enine + cholesteryl 3-beta-D-glucoside [RHEA:58324]
  a beta-D-galactosyl-(1<->1')-N-acylsphing-4-enine + cholesterol = cholesteryl 3-beta-D-galactoside + an N-acylsphing-4-enine [RHEA:70235]
  1-(beta-D-galactosyl)-N-dodecanoylsphing-4-enine + cholesterol = cholesteryl 3-beta-D-galactoside + N-dodecanoylsphing-4-enine [RHEA:70255]
  cholesteryl 3-beta-D-glucoside + H2O = cholesterol + D-glucose [RHEA:11956]
  a beta-D-glucosyl-(1<->1')-N-acylsphing-4-enine + cholesterol = cholesteryl 3-beta-D-glucoside + an N-acylsphing-4-enine [RHEA:58264]
  a beta-D-galactosyl-(1<->1')-N-acylsphing-4-enine + H2O = D-galactose + an N-acylsphing-4-enine [RHEA:14297]
  a beta-D-glucosyl-(1<->1')-N-acylsphing-4-enine + H2O = an N-acylsphing-4-enine + D-glucose [RHEA:13269]
  beta-D-xylosyl-(1<->1')-N-(9Z-octadecenoyl)-sphing-4-enine + cholesterol = cholesteryl 3-beta-D-xyloside + N-(9Z-octadecenoyl)-sphing-4-enine [RHEA:70251]
  beta-D-glucosyl-(1<->1)-N-octadecanoylsphing-4-enine + cholesterol = cholesteryl 3-beta-D-glucoside + N-octadecanoylsphing-4-enine [RHEA:70311]
  beta-D-glucosyl-N-octanoylsphing-4E-enine + cholesterol = N-octanoylsphing-4-enine + cholesteryl 3-beta-D-glucoside [RHEA:70303]
  beta-D-glucosyl-(1<->1')-N-(15Z-tetracosenoyl)-sphing-4-enine + cholesterol = N-(15Z-tetracosenoyl)-sphing-4-enine + cholesteryl 3-beta-D-glucoside [RHEA:70315]
  beta-D-glucosyl-N-dodecanoylsphing-4-enine + cholesterol = N-dodecanoylsphing-4-enine + cholesteryl 3-beta-D-glucoside [RHEA:70307]
  a beta-D-xylosyl-(1<->1')-N-acylsphing-4-enine + cholesterol = cholesteryl 3-beta-D-xyloside + an N-acylsphing-4-enine [RHEA:70239]
Member: galactosylceramidase (EC 3.2.1.46); glucosylceramidase (EC 3.2.1.45). Genes: ENSCANG00000038997.1 (A0A2K5JPI0)
  beta-D-glucosyl-N-(9Z-octadecenoyl)-sphing-4E-enine + cholesterol = N-(9Z-octadecenoyl)-sphing-4-enine + cholesteryl 3-beta-D-glucoside [RHEA:58324]
  1-(beta-D-galactosyl)-N-dodecanoylsphing-4-enine + cholesterol = cholesteryl 3-beta-D-galactoside + N-dodecanoylsphing-4-enine [RHEA:70255]
  a beta-D-galactosyl-(1<->1')-N-acylsphing-4-enine + H2O = D-galactose + an N-acylsphing-4-enine [RHEA:14297]
  a beta-D-galactosyl-(1<->1')-N-acylsphing-4-enine + cholesterol = cholesteryl 3-beta-D-galactoside + an N-acylsphing-4-enine [RHEA:70235]
  a beta-D-glucosyl-(1<->1')-N-acylsphing-4-enine + H2O = an N-acylsphing-4-enine + D-glucose [RHEA:13269]
  a beta-D-glucosyl-(1<->1')-N-acylsphing-4-enine + cholesterol = cholesteryl 3-beta-D-glucoside + an N-acylsphing-4-enine [RHEA:58264]
  cholesteryl 3-beta-D-glucoside + H2O = cholesterol + D-glucose [RHEA:11956]
  beta-D-glucosyl-N-dodecanoylsphing-4-enine + cholesterol = N-dodecanoylsphing-4-enine + cholesteryl 3-beta-D-glucoside [RHEA:70307]
  beta-D-xylosyl-(1<->1')-N-(9Z-octadecenoyl)-sphing-4-enine + cholesterol = cholesteryl 3-beta-D-xyloside + N-(9Z-octadecenoyl)-sphing-4-enine [RHEA:70251]
  beta-D-glucosyl-(1<->1)-N-octadecanoylsphing-4-enine + cholesterol = cholesteryl 3-beta-D-glucoside + N-octadecanoylsphing-4-enine [RHEA:70311]
  a beta-D-xylosyl-(1<->1')-N-acylsphing-4-enine + cholesterol = cholesteryl 3-beta-D-xyloside + an N-acylsphing-4-enine [RHEA:70239]
  beta-D-glucosyl-N-octanoylsphing-4E-enine + cholesterol = N-octanoylsphing-4-enine + cholesteryl 3-beta-D-glucoside [RHEA:70303]
  beta-D-glucosyl-(1<->1')-N-(15Z-tetracosenoyl)-sphing-4-enine + cholesterol = N-(15Z-tetracosenoyl)-sphing-4-enine + cholesteryl 3-beta-D-glucoside [RHEA:70315]
Member: galactosylceramidase (EC 3.2.1.46); glucosylceramidase (EC 3.2.1.45). Genes: ENSCANG00000038997.1 (A0A2K5JPD5)
  beta-D-glucosyl-N-(9Z-octadecenoyl)-sphing-4E-enine + cholesterol = N-(9Z-octadecenoyl)-sphing-4-enine + cholesteryl 3-beta-D-glucoside [RHEA:58324]
  1-(beta-D-galactosyl)-N-dodecanoylsphing-4-enine + cholesterol = cholesteryl 3-beta-D-galactoside + N-dodecanoylsphing-4-enine [RHEA:70255]
  a beta-D-glucosyl-(1<->1')-N-acylsphing-4-enine + cholesterol = cholesteryl 3-beta-D-glucoside + an N-acylsphing-4-enine [RHEA:58264]
  a beta-D-galactosyl-(1<->1')-N-acylsphing-4-enine + H2O = D-galactose + an N-acylsphing-4-enine [RHEA:14297]
  a beta-D-galactosyl-(1<->1')-N-acylsphing-4-enine + cholesterol = cholesteryl 3-beta-D-galactoside + an N-acylsphing-4-enine [RHEA:70235]
  cholesteryl 3-beta-D-glucoside + H2O = cholesterol + D-glucose [RHEA:11956]
  a beta-D-glucosyl-(1<->1')-N-acylsphing-4-enine + H2O = an N-acylsphing-4-enine + D-glucose [RHEA:13269]
  beta-D-glucosyl-N-dodecanoylsphing-4-enine + cholesterol = N-dodecanoylsphing-4-enine + cholesteryl 3-beta-D-glucoside [RHEA:70307]
  beta-D-glucosyl-(1<->1)-N-octadecanoylsphing-4-enine + cholesterol = cholesteryl 3-beta-D-glucoside + N-octadecanoylsphing-4-enine [RHEA:70311]
  beta-D-xylosyl-(1<->1')-N-(9Z-octadecenoyl)-sphing-4-enine + cholesterol = cholesteryl 3-beta-D-xyloside + N-(9Z-octadecenoyl)-sphing-4-enine [RHEA:70251]
  beta-D-glucosyl-N-octanoylsphing-4E-enine + cholesterol = N-octanoylsphing-4-enine + cholesteryl 3-beta-D-glucoside [RHEA:70303]
  beta-D-glucosyl-(1<->1')-N-(15Z-tetracosenoyl)-sphing-4-enine + cholesterol = N-(15Z-tetracosenoyl)-sphing-4-enine + cholesteryl 3-beta-D-glucoside [RHEA:70315]
  a beta-D-xylosyl-(1<->1')-N-acylsphing-4-enine + cholesterol = cholesteryl 3-beta-D-xyloside + an N-acylsphing-4-enine [RHEA:70239]
Member: galactosylceramidase (EC 3.2.1.46); glucosylceramidase (EC 3.2.1.45). Genes: ENSCANG00000041452.1 (A0A2K5K3A7)
  a beta-D-galactosyl-(1<->1')-N-acylsphing-4-enine + cholesterol = cholesteryl 3-beta-D-galactoside + an N-acylsphing-4-enine [RHEA:70235]
  a beta-D-galactosyl-(1<->1')-N-acylsphing-4-enine + H2O = D-galactose + an N-acylsphing-4-enine [RHEA:14297]
  cholesteryl 3-beta-D-glucoside + H2O = cholesterol + D-glucose [RHEA:11956]
  beta-D-glucosyl-N-(9Z-octadecenoyl)-sphing-4E-enine + cholesterol = N-(9Z-octadecenoyl)-sphing-4-enine + cholesteryl 3-beta-D-glucoside [RHEA:58324]
  a beta-D-glucosyl-(1<->1')-N-acylsphing-4-enine + H2O = an N-acylsphing-4-enine + D-glucose [RHEA:13269]
  a beta-D-glucosyl-(1<->1')-N-acylsphing-4-enine + cholesterol = cholesteryl 3-beta-D-glucoside + an N-acylsphing-4-enine [RHEA:58264]
  1-(beta-D-galactosyl)-N-dodecanoylsphing-4-enine + cholesterol = cholesteryl 3-beta-D-galactoside + N-dodecanoylsphing-4-enine [RHEA:70255]
  beta-D-glucosyl-N-dodecanoylsphing-4-enine + cholesterol = N-dodecanoylsphing-4-enine + cholesteryl 3-beta-D-glucoside [RHEA:70307]
  a beta-D-xylosyl-(1<->1')-N-acylsphing-4-enine + cholesterol = cholesteryl 3-beta-D-xyloside + an N-acylsphing-4-enine [RHEA:70239]
  beta-D-glucosyl-N-octanoylsphing-4E-enine + cholesterol = N-octanoylsphing-4-enine + cholesteryl 3-beta-D-glucoside [RHEA:70303]
  beta-D-glucosyl-(1<->1')-N-(15Z-tetracosenoyl)-sphing-4-enine + cholesterol = N-(15Z-tetracosenoyl)-sphing-4-enine + cholesteryl 3-beta-D-glucoside [RHEA:70315]
  beta-D-xylosyl-(1<->1')-N-(9Z-octadecenoyl)-sphing-4-enine + cholesterol = cholesteryl 3-beta-D-xyloside + N-(9Z-octadecenoyl)-sphing-4-enine [RHEA:70251]
  beta-D-glucosyl-(1<->1)-N-octadecanoylsphing-4-enine + cholesterol = cholesteryl 3-beta-D-glucoside + N-octadecanoylsphing-4-enine [RHEA:70311]
Member: glucosylceramidase (EC 3.2.1.45); galactosylceramidase (EC 3.2.1.46). Genes: ENSCANG00000041452.1 (A0A2K5K3G0)
  a beta-D-galactosyl-(1<->1')-N-acylsphing-4-enine + cholesterol = cholesteryl 3-beta-D-galactoside + an N-acylsphing-4-enine [RHEA:70235]
  1-(beta-D-galactosyl)-N-dodecanoylsphing-4-enine + cholesterol = cholesteryl 3-beta-D-galactoside + N-dodecanoylsphing-4-enine [RHEA:70255]
  beta-D-glucosyl-N-(9Z-octadecenoyl)-sphing-4E-enine + cholesterol = N-(9Z-octadecenoyl)-sphing-4-enine + cholesteryl 3-beta-D-glucoside [RHEA:58324]
  a beta-D-glucosyl-(1<->1')-N-acylsphing-4-enine + H2O = an N-acylsphing-4-enine + D-glucose [RHEA:13269]
  a beta-D-galactosyl-(1<->1')-N-acylsphing-4-enine + H2O = D-galactose + an N-acylsphing-4-enine [RHEA:14297]
  cholesteryl 3-beta-D-glucoside + H2O = cholesterol + D-glucose [RHEA:11956]
  a beta-D-glucosyl-(1<->1')-N-acylsphing-4-enine + cholesterol = cholesteryl 3-beta-D-glucoside + an N-acylsphing-4-enine [RHEA:58264]
  a beta-D-xylosyl-(1<->1')-N-acylsphing-4-enine + cholesterol = cholesteryl 3-beta-D-xyloside + an N-acylsphing-4-enine [RHEA:70239]
  beta-D-xylosyl-(1<->1')-N-(9Z-octadecenoyl)-sphing-4-enine + cholesterol = cholesteryl 3-beta-D-xyloside + N-(9Z-octadecenoyl)-sphing-4-enine [RHEA:70251]
  beta-D-glucosyl-(1<->1)-N-octadecanoylsphing-4-enine + cholesterol = cholesteryl 3-beta-D-glucoside + N-octadecanoylsphing-4-enine [RHEA:70311]
  beta-D-glucosyl-N-octanoylsphing-4E-enine + cholesterol = N-octanoylsphing-4-enine + cholesteryl 3-beta-D-glucoside [RHEA:70303]
  beta-D-glucosyl-(1<->1')-N-(15Z-tetracosenoyl)-sphing-4-enine + cholesterol = N-(15Z-tetracosenoyl)-sphing-4-enine + cholesteryl 3-beta-D-glucoside [RHEA:70315]
  beta-D-glucosyl-N-dodecanoylsphing-4-enine + cholesterol = N-dodecanoylsphing-4-enine + cholesteryl 3-beta-D-glucoside [RHEA:70307]
Member: galactosylceramidase (EC 3.2.1.46); glucosylceramidase (EC 3.2.1.45). Genes: ENSCANG00000038997.1 (A0A2K5JPE2)
  1-(beta-D-galactosyl)-N-dodecanoylsphing-4-enine + cholesterol = cholesteryl 3-beta-D-galactoside + N-dodecanoylsphing-4-enine [RHEA:70255]
  beta-D-glucosyl-N-(9Z-octadecenoyl)-sphing-4E-enine + cholesterol = N-(9Z-octadecenoyl)-sphing-4-enine + cholesteryl 3-beta-D-glucoside [RHEA:58324]
  a beta-D-galactosyl-(1<->1')-N-acylsphing-4-enine + H2O = D-galactose + an N-acylsphing-4-enine [RHEA:14297]
  a beta-D-galactosyl-(1<->1')-N-acylsphing-4-enine + cholesterol = cholesteryl 3-beta-D-galactoside + an N-acylsphing-4-enine [RHEA:70235]
  a beta-D-glucosyl-(1<->1')-N-acylsphing-4-enine + H2O = an N-acylsphing-4-enine + D-glucose [RHEA:13269]
  a beta-D-glucosyl-(1<->1')-N-acylsphing-4-enine + cholesterol = cholesteryl 3-beta-D-glucoside + an N-acylsphing-4-enine [RHEA:58264]
  cholesteryl 3-beta-D-glucoside + H2O = cholesterol + D-glucose [RHEA:11956]
  beta-D-glucosyl-N-octanoylsphing-4E-enine + cholesterol = N-octanoylsphing-4-enine + cholesteryl 3-beta-D-glucoside [RHEA:70303]
  beta-D-glucosyl-(1<->1')-N-(15Z-tetracosenoyl)-sphing-4-enine + cholesterol = N-(15Z-tetracosenoyl)-sphing-4-enine + cholesteryl 3-beta-D-glucoside [RHEA:70315]
  a beta-D-xylosyl-(1<->1')-N-acylsphing-4-enine + cholesterol = cholesteryl 3-beta-D-xyloside + an N-acylsphing-4-enine [RHEA:70239]
  beta-D-xylosyl-(1<->1')-N-(9Z-octadecenoyl)-sphing-4-enine + cholesterol = cholesteryl 3-beta-D-xyloside + N-(9Z-octadecenoyl)-sphing-4-enine [RHEA:70251]
  beta-D-glucosyl-(1<->1)-N-octadecanoylsphing-4-enine + cholesterol = cholesteryl 3-beta-D-glucoside + N-octadecanoylsphing-4-enine [RHEA:70311]
  beta-D-glucosyl-N-dodecanoylsphing-4-enine + cholesterol = N-dodecanoylsphing-4-enine + cholesteryl 3-beta-D-glucoside [RHEA:70307]
Member: glucosylceramidase (EC 3.2.1.45); galactosylceramidase (EC 3.2.1.46). Genes: ENSCANG00000041452.1 (A0A2K5K3K2)
  1-(beta-D-galactosyl)-N-dodecanoylsphing-4-enine + cholesterol = cholesteryl 3-beta-D-galactoside + N-dodecanoylsphing-4-enine [RHEA:70255]
  beta-D-glucosyl-N-(9Z-octadecenoyl)-sphing-4E-enine + cholesterol = N-(9Z-octadecenoyl)-sphing-4-enine + cholesteryl 3-beta-D-glucoside [RHEA:58324]
  a beta-D-galactosyl-(1<->1')-N-acylsphing-4-enine + cholesterol = cholesteryl 3-beta-D-galactoside + an N-acylsphing-4-enine [RHEA:70235]
  cholesteryl 3-beta-D-glucoside + H2O = cholesterol + D-glucose [RHEA:11956]
  a beta-D-glucosyl-(1<->1')-N-acylsphing-4-enine + H2O = an N-acylsphing-4-enine + D-glucose [RHEA:13269]
  a beta-D-galactosyl-(1<->1')-N-acylsphing-4-enine + H2O = D-galactose + an N-acylsphing-4-enine [RHEA:14297]
  a beta-D-glucosyl-(1<->1')-N-acylsphing-4-enine + cholesterol = cholesteryl 3-beta-D-glucoside + an N-acylsphing-4-enine [RHEA:58264]
  beta-D-glucosyl-(1<->1)-N-octadecanoylsphing-4-enine + cholesterol = cholesteryl 3-beta-D-glucoside + N-octadecanoylsphing-4-enine [RHEA:70311]
  beta-D-glucosyl-N-octanoylsphing-4E-enine + cholesterol = N-octanoylsphing-4-enine + cholesteryl 3-beta-D-glucoside [RHEA:70303]
  beta-D-glucosyl-(1<->1')-N-(15Z-tetracosenoyl)-sphing-4-enine + cholesterol = N-(15Z-tetracosenoyl)-sphing-4-enine + cholesteryl 3-beta-D-glucoside [RHEA:70315]
  beta-D-xylosyl-(1<->1')-N-(9Z-octadecenoyl)-sphing-4-enine + cholesterol = cholesteryl 3-beta-D-xyloside + N-(9Z-octadecenoyl)-sphing-4-enine [RHEA:70251]
  beta-D-glucosyl-N-dodecanoylsphing-4-enine + cholesterol = N-dodecanoylsphing-4-enine + cholesteryl 3-beta-D-glucoside [RHEA:70307]
  a beta-D-xylosyl-(1<->1')-N-acylsphing-4-enine + cholesterol = cholesteryl 3-beta-D-xyloside + an N-acylsphing-4-enine [RHEA:70239]
Member: galactosylceramidase (EC 3.2.1.46); glucosylceramidase (EC 3.2.1.45). Genes: ENSCANG00000038997.1 (A0A2K5JPG5)
  1-(beta-D-galactosyl)-N-dodecanoylsphing-4-enine + cholesterol = cholesteryl 3-beta-D-galactoside + N-dodecanoylsphing-4-enine [RHEA:70255]
  a beta-D-galactosyl-(1<->1')-N-acylsphing-4-enine + cholesterol = cholesteryl 3-beta-D-galactoside + an N-acylsphing-4-enine [RHEA:70235]
  beta-D-glucosyl-N-(9Z-octadecenoyl)-sphing-4E-enine + cholesterol = N-(9Z-octadecenoyl)-sphing-4-enine + cholesteryl 3-beta-D-glucoside [RHEA:58324]
  a beta-D-galactosyl-(1<->1')-N-acylsphing-4-enine + H2O = D-galactose + an N-acylsphing-4-enine [RHEA:14297]
  a beta-D-glucosyl-(1<->1')-N-acylsphing-4-enine + H2O = an N-acylsphing-4-enine + D-glucose [RHEA:13269]
  cholesteryl 3-beta-D-glucoside + H2O = cholesterol + D-glucose [RHEA:11956]
  a beta-D-glucosyl-(1<->1')-N-acylsphing-4-enine + cholesterol = cholesteryl 3-beta-D-glucoside + an N-acylsphing-4-enine [RHEA:58264]
  beta-D-xylosyl-(1<->1')-N-(9Z-octadecenoyl)-sphing-4-enine + cholesterol = cholesteryl 3-beta-D-xyloside + N-(9Z-octadecenoyl)-sphing-4-enine [RHEA:70251]
  beta-D-glucosyl-(1<->1)-N-octadecanoylsphing-4-enine + cholesterol = cholesteryl 3-beta-D-glucoside + N-octadecanoylsphing-4-enine [RHEA:70311]
  beta-D-glucosyl-N-octanoylsphing-4E-enine + cholesterol = N-octanoylsphing-4-enine + cholesteryl 3-beta-D-glucoside [RHEA:70303]
  beta-D-glucosyl-(1<->1')-N-(15Z-tetracosenoyl)-sphing-4-enine + cholesterol = N-(15Z-tetracosenoyl)-sphing-4-enine + cholesteryl 3-beta-D-glucoside [RHEA:70315]
  beta-D-glucosyl-N-dodecanoylsphing-4-enine + cholesterol = N-dodecanoylsphing-4-enine + cholesteryl 3-beta-D-glucoside [RHEA:70307]
  a beta-D-xylosyl-(1<->1')-N-acylsphing-4-enine + cholesterol = cholesteryl 3-beta-D-xyloside + an N-acylsphing-4-enine [RHEA:70239]
Other members. Genes: ENSCANG00000042605.1 (A0A2K5K9T1)
